MapMan bin: RNA processing > mRNA silencing > miRNA pathway > miRNA nuclease (SDN1)
Species: Tarenaya hassleriana
Database: MapMan bin assignment (PLAZA 5.0)
Identifier: 16.9.2.6
Parent bin: RNA processing > mRNA silencing > miRNA pathway

Genes assigned to this bin (2):
- THA.LOC104805170
- THA.LOC104827394
